Organism: Chitinophaga barathri. Proteins placed by automatic annotation (unreviewed entries).

Sub-pathway: (R)-pantoate from 3-methyl-2-oxobutanoate
Step 1 of 2: 3-methyl-2-oxobutanoate hydroxymethyltransferase (EC 2.1.2.11). Genes: panB (EG028_26070, A0A3N4M4S7)
  (6R)-5,10-methylene-5,6,7,8-tetrahydrofolate + 3-methyl-2-oxobutanoate + H2O = 2-dehydropantoate + (6S)-5,6,7,8-tetrahydrofolate [RHEA:11824]

Sub-pathway: beta-alanine from L-aspartate
Step 1 of 1: aspartate 1-decarboxylase (EC 4.1.1.11). Genes: panD (EG028_26090, A0A3N4M5C1)
  L-aspartate + H(+) = beta-alanine + CO2 [RHEA:19497]

Sub-pathway: (R)-pantothenate from (R)-pantoate and beta-alanine
Step 1 of 1: pantoate--beta-alanine ligase (AMP-forming) (EC 6.3.2.1). Genes: panC (EG028_26095, A0A3N4M966)
  (R)-pantoate + beta-alanine + ATP = (R)-pantothenate + AMP + diphosphate + H(+) [RHEA:10912]

Pathway: (R)-pantothenate biosynthesis (cofactor biosynthesis) in Chitinophaga barathri.
